Pathway: Protein export - Capnocytophaga gingivalis
KEGG pathway cgh03060
Organism: Capnocytophaga gingivalis (Prokaryotes > Bacteria > Bacteroidota > Capnocytophaga)
Derived from the reference map by orthology, which does not show that the pathway is active here.
Class: Genetic Information Processing > Folding, sorting and degradation

The protein export is the active transport of proteins from the cytoplasm to the exterior of the cell, or to the periplasmic compartment in Gram-negative bacteria. The sec dependent pathway is the general protein export system that transports newly synthesized proteins into or across the cell membrane. The translocation channel is formed from a conserved trimeric membrane protein complex, called the Sec61/SecY complex. The twin-arginine translocation (Tat) pathway is another protein transport system that transports folded proteins in bacteria, archaea, and chloroplasts. Many Tat systems comprise three functionally different membrane proteins, TatA, TatB, and TatC, but TatA and TatE seem to have overlapping functions, with TatA having by far the more important role.

Genes:
* CGC50_07100: preprotein translocase subunit SecY [K03076]
* secE (CGC50_06920): preprotein translocase subunit SecE [K03073]
* secG (CGC50_01515): preprotein translocase subunit SecG [K03075]
* CGC50_09085: protein translocase subunit SecDF [K12257]
* yajC (CGC50_04635): preprotein translocase subunit YajC [K03210]
* CGC50_10465: membrane protein insertase YidC [K03217]
* secA (CGC50_02030): preprotein translocase subunit SecA [K03070; EC 7.4.2.8]
* CGC50_00940: signal recognition particle protein [K03106; EC 3.6.5.4]
* ffs (CGC50_10680): signal recognition particle sRNA small type [K01983]
* CGC50_00870: signal recognition particle-docking protein FtsY [K03110]
* CGC50_02660: twin-arginine translocase TatA/TatE family subunit [K03116]
* CGC50_07785: twin-arginine translocase TatA/TatE family subunit [K03116]
* tatC (CGC50_01940): twin-arginine translocase subunit TatC [K03118]
* lepB (CGC50_11755): signal peptidase I [K03100; EC 3.4.21.89]
* CGC50_01330: lipoprotein signal peptidase [K03101; EC 3.4.23.36]
